Organism: Rattus norvegicus (translated from human by orthology)
Evidence: text mining, prediction, high-throughput screens or automatic expansion of pathway diagrams; not curated as such by hand

Text-mined or predicted regulation:
A0A0G2JSI8 regulates transcription of [this gene product] [HTRIdb, RegNetwork, TRED, DoRothEA confidence D; PMID 20610535]
Tfap2b induces transcription of [this gene product] [ExTRI, RegNetwork, TRED, DoRothEA confidence D; PMID 15670593]
Transcription factors without a cited paper, each regulates transcription of [this gene product]: Egr1, Fos, Foxa1, Gata2, Gata3, Hnf4a, Tfap2c, Zfp263 [PAZAR, DoRothEA confidence D]; Ets1, Runx1 [ARACNe-GTEx, PAZAR, DoRothEA confidence D]; Rela [ARACNe-GTEx, ReMap, DoRothEA confidence C]

Target: Irak2
Identifier: Q4QQS0
Protein name: Interleukin-1 receptor-associated kinase-like 2